One subsystem of EMBL GEMs Siphonobacter aquaeclarae DSM 21668, a genome-scale metabolic model of Siphonobacter aquaeclarae DSM 21668: 8 reactions and 9 genes.
The model file names no subsystems; reactions are grouped by the subsystem or pathway that their identifiers have in BiGG, VMH, KEGG or MetaCyc, so a group may be only a fragment of its pathway.

- Acetate + ATP + CoA -> Acetyl-CoA + AMP + Diphosphate in the cytosol. Acetyl-CoA synthetase (EC 6.2.1.1), encoded by WP_093198800.1 or WP_093205488.1.
- Acetate + Succinyl-CoA <-> Acetyl-CoA + Succinate in the cytosol. Succinyl-CoA:acetate CoA transferase (EC 2.8.3.18), encoded by WP_093201496.1.
- Acetol + H+ + NADPH -> (S)-Propane-1,2-diol + NADP+ in the cytosol. Aldose reductase (acetol), no gene assigned.
- FAD + L-Malate -> FADH2 + Oxaloacetate in the cytosol. (S)-Malate:(acceptor) oxidoreductase (EC 1.1.5.4), encoded by WP_093199989.1.
- D-Lactate + NAD+ <-> H+ + NADH + Pyruvate in the cytosol. D-lactate dehydrogenase (EC 1.1.1.28), encoded by WP_093203088.1.
- CoA + H+ + Pyruvate + Flavodoxin (oxidized) - obsolete -> Acetyl-CoA + CO2 + Flavodoxin (reduced) - obsolete in the cytosol. Pyruvate flavodoxin oxidoreductase (EC 1.2.7.-, 1.2.7.1), encoded by WP_093197807.1 and WP_093204607.1.
- Acetaldehyde + H+ + NADH -> Ethanol + NAD+ in the cytosol. Alcohol dehydrogenase  reverse rxn  acetaldehyde   ethanol (EC 1.1.1.71), encoded by WP_093203275.1.
- Ethanol + NAD+ <-> Acetaldehyde + H+ + NADH in the cytosol. Alcohol dehydrogenase (ethanol) (EC 1.1.1.71), encoded by WP_093197709.1 or WP_093203275.1.

Subsystem: Pyruvate metabolism